Organism: Nocardioides soli. Proteins placed by automatic annotation (unreviewed entries).

Other members. Genes: FHU40_000442 (A0A7W4VRU4)

Pathway: L-ascorbate biosynthesis (cofactor biosynthesis) in Nocardioides soli.
